External stimuli response > pathogen > defense mechanisms > WRKY33-dependent plant immunity
Avicennia marina, MapMan bin assignment (PLAZA 5.0)

Identifier: 26.9.3.3
Parent bin: External stimuli response > pathogen > defense mechanisms
Child terms with annotated genes: External stimuli response > pathogen > defense mechanisms > WRKY33-dependent plant immunity > transcription factor (WRKY33) (3); External stimuli response > pathogen > defense mechanisms > WRKY33-dependent plant immunity > WRKY33-activating protein (SIB) (4)

External stimuli response > pathogen > defense mechanisms > WRKY33-dependent plant immunity > transcription factor (WRKY33) (3):
- MSTRG.18546
- MSTRG.18969
- MSTRG.5535

External stimuli response > pathogen > defense mechanisms > WRKY33-dependent plant immunity > WRKY33-activating protein (SIB) (4):
MSTRG.26159 MSTRG.10792 MSTRG.28034 MSTRG.5073
